Cholesterol metabolism in Poecilia formosa

Class: Steroid metabolism. Proteins placed by automatic annotation (unreviewed entries).

Member. Genes: ENSPFOG00000006310.2 (A0A087XKC3), ENSPFOG00000016268.2 (A0A087YEB6)
  cholesterol(in) = cholesterol(out) [RHEA:39747]
Member: adrenodoxin-NADP(+) reductase (EC 1.18.1.6). Genes: ENSPFOG00000018312.2 (A0A087YK87)
  2 reduced [adrenodoxin] + NADP(+) + H(+) = 2 oxidized [adrenodoxin] + NADPH [RHEA:42312]
Member: glucosylceramidase (EC 3.2.1.45); galactosylceramidase (EC 3.2.1.46). Genes: ENSPFOG00000014161.2 (A0A096MBH8)
  a beta-D-glucosyl-(1<->1')-N-acylsphing-4-enine + cholesterol = cholesteryl 3-beta-D-glucoside + an N-acylsphing-4-enine [RHEA:58264]
  a beta-D-glucosyl-(1<->1')-N-acylsphing-4-enine + H2O = an N-acylsphing-4-enine + D-glucose [RHEA:13269]
  1-(beta-D-galactosyl)-N-dodecanoylsphing-4-enine + cholesterol = cholesteryl 3-beta-D-galactoside + N-dodecanoylsphing-4-enine [RHEA:70255]
  a beta-D-galactosyl-(1<->1')-N-acylsphing-4-enine + cholesterol = cholesteryl 3-beta-D-galactoside + an N-acylsphing-4-enine [RHEA:70235]
  cholesteryl 3-beta-D-glucoside + H2O = cholesterol + D-glucose [RHEA:11956]
  beta-D-glucosyl-N-(9Z-octadecenoyl)-sphing-4E-enine + cholesterol = N-(9Z-octadecenoyl)-sphing-4-enine + cholesteryl 3-beta-D-glucoside [RHEA:58324]
  a beta-D-galactosyl-(1<->1')-N-acylsphing-4-enine + H2O = D-galactose + an N-acylsphing-4-enine [RHEA:14297]
  beta-D-xylosyl-(1<->1')-N-(9Z-octadecenoyl)-sphing-4-enine + cholesterol = cholesteryl 3-beta-D-xyloside + N-(9Z-octadecenoyl)-sphing-4-enine [RHEA:70251]
  beta-D-glucosyl-(1<->1)-N-octadecanoylsphing-4-enine + cholesterol = cholesteryl 3-beta-D-glucoside + N-octadecanoylsphing-4-enine [RHEA:70311]
  beta-D-glucosyl-N-dodecanoylsphing-4-enine + cholesterol = N-dodecanoylsphing-4-enine + cholesteryl 3-beta-D-glucoside [RHEA:70307]
  beta-D-glucosyl-N-octanoylsphing-4E-enine + cholesterol = N-octanoylsphing-4-enine + cholesteryl 3-beta-D-glucoside [RHEA:70303]
  beta-D-glucosyl-(1<->1')-N-(15Z-tetracosenoyl)-sphing-4-enine + cholesterol = N-(15Z-tetracosenoyl)-sphing-4-enine + cholesteryl 3-beta-D-glucoside [RHEA:70315]
  a beta-D-xylosyl-(1<->1')-N-acylsphing-4-enine + cholesterol = cholesteryl 3-beta-D-xyloside + an N-acylsphing-4-enine [RHEA:70239]
Member: galactosylceramidase (EC 3.2.1.46); glucosylceramidase (EC 3.2.1.45). Genes: ENSPFOG00000014161.2 (A0A087Y8C9)
  a beta-D-glucosyl-(1<->1')-N-acylsphing-4-enine + cholesterol = cholesteryl 3-beta-D-glucoside + an N-acylsphing-4-enine [RHEA:58264]
  beta-D-glucosyl-N-(9Z-octadecenoyl)-sphing-4E-enine + cholesterol = N-(9Z-octadecenoyl)-sphing-4-enine + cholesteryl 3-beta-D-glucoside [RHEA:58324]
  a beta-D-galactosyl-(1<->1')-N-acylsphing-4-enine + H2O = D-galactose + an N-acylsphing-4-enine [RHEA:14297]
  a beta-D-glucosyl-(1<->1')-N-acylsphing-4-enine + H2O = an N-acylsphing-4-enine + D-glucose [RHEA:13269]
  a beta-D-galactosyl-(1<->1')-N-acylsphing-4-enine + cholesterol = cholesteryl 3-beta-D-galactoside + an N-acylsphing-4-enine [RHEA:70235]
  1-(beta-D-galactosyl)-N-dodecanoylsphing-4-enine + cholesterol = cholesteryl 3-beta-D-galactoside + N-dodecanoylsphing-4-enine [RHEA:70255]
  cholesteryl 3-beta-D-glucoside + H2O = cholesterol + D-glucose [RHEA:11956]
  beta-D-glucosyl-(1<->1)-N-octadecanoylsphing-4-enine + cholesterol = cholesteryl 3-beta-D-glucoside + N-octadecanoylsphing-4-enine [RHEA:70311]
  beta-D-xylosyl-(1<->1')-N-(9Z-octadecenoyl)-sphing-4-enine + cholesterol = cholesteryl 3-beta-D-xyloside + N-(9Z-octadecenoyl)-sphing-4-enine [RHEA:70251]
  beta-D-glucosyl-N-dodecanoylsphing-4-enine + cholesterol = N-dodecanoylsphing-4-enine + cholesteryl 3-beta-D-glucoside [RHEA:70307]
  beta-D-glucosyl-N-octanoylsphing-4E-enine + cholesterol = N-octanoylsphing-4-enine + cholesteryl 3-beta-D-glucoside [RHEA:70303]
  beta-D-glucosyl-(1<->1')-N-(15Z-tetracosenoyl)-sphing-4-enine + cholesterol = N-(15Z-tetracosenoyl)-sphing-4-enine + cholesteryl 3-beta-D-glucoside [RHEA:70315]
  a beta-D-xylosyl-(1<->1')-N-acylsphing-4-enine + cholesterol = cholesteryl 3-beta-D-xyloside + an N-acylsphing-4-enine [RHEA:70239]
